# Scf00003.g608 targets

Organism: Utricularia gibba
Source: PlantRegMap
Method: promoter motif matches that lie in conserved elements or pass the FunTFBS conservation filter

Targets with a functional binding site (FunTFBS) (10):
Scf00039.g4600, Scf00208.g12612, Scf00195.g12147, Scf00039.g4601, Scf00801.g21881, Scf00034.g4118, Scf00231.g13314, Scf00441.g17728, Scf00178.g11615, Scf00237.g13474

Targets with a motif in a conserved element (40):
Scf00401.g17031, Scf00338.g15781, Scf00201.g12374, Scf00120.g9457, Scf00401.g17047, Scf00382.g16685, Scf00019.g2736, Scf00827.g22066, Scf00011.g1764, Scf00284.g14640, Scf00120.g9458, Scf00900.g22590, Scf00013.g2020, Scf00025.g3274, Scf00108.g8879, Scf00013.g2019, Scf01172.g24037, Scf00042.g4802, Scf00059.g6119, Scf00001.g131, Scf00041.g4731, Scf00107.g8800, Scf00041.g4778, Scf00173.g11509, Scf00170.g11419,
Scf00690.g20841, Scf00016.g2313, Scf00099.g8401, Scf00161.g11067, Scf00485.g18442, Scf00094.g8128, Scf00074.g7008, Scf00153.g10751, Scf00042.g4801, Scf00032.g3984, Scf00032.g3985, Scf00001.g321, Scf00037.g4380, Scf00055.g5823, Scf00061.g6219
